glucosinolate biosynthesis from hexahomomethionine

Organism: Zea mays B73
Source: MaizeGDB_E2P2_B73 E2P2 pathway table (computationally predicted pathway/genome database)

Steps:
1. L-hexahomomethionine + 2 dioxygen + 2 reduced [NADPH-hemoprotein reductase] => 3 H2O + CO2 + 2 oxidized [NADPH-hemoprotein reductase] + (E)-9-(methylthio)nonanaldoxime (EC 1.14.14; RXNQT-4313)
   no enzyme is linked to this step in the database
2. (E)-9-(methylthio)nonanaldoxime + dioxygen + a reduced [NADPH-hemoprotein reductase] => 1-aci-nitro-9-(methylsulfanyl)nonane + an oxidized [NADPH-hemoprotein reductase] + H2O (RXN-11419)
   no enzyme is linked to this step in the database
3. 1-aci-nitro-9-(methylsulfanyl)nonane + glutathione => (E)-1-(glutathion-S-yl)-N-hydroxy-ω-(methylsulfanyl)nonan-1-imine + H2O (RXN-11427; spontaneous)
4. (E)-1-(glutathion-S-yl)-N-hydroxy-ω-(methylsulfanyl)nonan-1-imine + H2O => (E)-1-(L-cysteinylglycin-S-yl)-N-hydroxy-ω-(methylsulfanyl)nonan-1-imine + L-glutamate (EC 3.4.19.16; RXN-11435)
   enzyme: glucosinolate gamma-glutamyl hydrolase, encoded by Zm00001eb053340, Zm00001eb099790, Zm00001eb206620, Zm00001eb217220
5. (E)-1-(L-cysteinylglycin-S-yl)-N-hydroxy-ω-(methylsulfanyl)nonan-1-imine + H2O => 9-(methylthio)nonyl-thiohydroximate + L-seryl-glycine (EC 4.4.1; RXN-11443)
   no enzyme is linked to this step in the database
6. UDP-α-D-glucose + 9-(methylthio)nonyl-thiohydroximate => H+ + 8-(methylthio)octyldesulfoglucosinolate + UDP (EC 2.4.1.195; RXNQT-4328)
   no enzyme is linked to this step in the database
7. 8-(methylthio)octyldesulfoglucosinolate + 3'-phosphoadenylyl-sulfate => adenosine 3',5'-bisphosphate + H+ + 8-(methylthio)octyl-glucosinolate (EC 2.8.2; RXNQT-4333)
   enzyme: enzyme, encoded by Zm00001eb053040, Zm00001eb053050
8. 8-(methylthio)octyl-glucosinolate + dioxygen + NADPH + H+ => 8-(methylsulfinyl)octyl-glucosinolate + H2O + NADP+ (EC 1.14.13.237; RXNQT-4338)
   enzyme: aliphatic glucosinolate S-oxygenase, encoded by Zm00001eb000400, Zm00001eb023110, Zm00001eb023540, Zm00001eb298520, Zm00001eb298540

Genes (11): Zm00001eb053340, Zm00001eb099790, Zm00001eb206620, Zm00001eb217220, Zm00001eb053040, Zm00001eb053050, Zm00001eb000400, Zm00001eb023110, Zm00001eb023540, Zm00001eb298520, Zm00001eb298540

Identifier: PWYQT-4475
Pathway class: Glucosinolate Biosynthesis
Linked pathways: 10-(methylsulfanyl)-2-oxodecanoate -> aliphatic glucosinolate biosynthesis, side chain elongation cycle
Evidence in the reference record: experimental
References: PMID 19483696, 20303821, 18799661

Summary (from the reference record of this pathway):
Glucosinolates are nitrogen and sulfur containing secondary metabolites found mainly in the order Capparales, which includes crop plants such as oilseed rape, and the model plant Arabidopsis of the Brassicaceae family. Glucosinolates play an important role in plant defense. They also give the typical sharp taste and odor to many members of the Brassicaceae family such as mustard. Glucosinolates are derived from amino acids including methionine, phenylalanine and tyrosine, or tryptophan and are grouped into aliphatic, aromatic, and indolic glucosinolates, respectively. Most of our knowledge on glucosinolate metabolism came from studies in Arabidopsis. Arabidopsis accumulates over 30 different glucosinolates, of which the majority are aliphatic glucosinolates derived from chain elongated methionine (range from homomethionine to hexahomomethionine) (compare aliphatic glucosinolate biosynthesis, side chain elongation cycle). The profile of these glucosinolates varies a lot among Arabidopsis ecotypes, a result of allelic variation of the genes involved in glucosinolate biosynthesis. The conversion of aldoxime to thiohydroximate in glucosinolate biosynthesis involves the incorporation of reduced sulfur. Cysteine was previously suggested to be the sulfur-donor. Recent evidence indicates, however, glutathione is more likely to be the sulfur-donating molecule [PMID 19483696].
